Glutathione biosynthesis in Clostridium cellulovorans 743B

Class: Sulfur metabolism. Proteins placed by automatic annotation (unreviewed entries).

Sub-pathway: glutathione from L-cysteine and L-glutamate
Step 1 of 2: glutamate--cysteine ligase (EC 6.3.2.2); glutathione synthase (EC 6.3.2.3). Genes: gshAB (Clocel_3456, D9SVS3)
  L-cysteine + L-glutamate + ATP = gamma-L-glutamyl-L-cysteine + ADP + phosphate + H(+) [RHEA:13285]
  gamma-L-glutamyl-L-cysteine + glycine + ATP = glutathione + ADP + phosphate + H(+) [RHEA:13557]
